XMP biosynthesis via de novo pathway in Proteus columbae

Class: Purine metabolism. Proteins placed by automatic annotation (unreviewed entries).

Sub-pathway: XMP from IMP
Step 1 of 1: IMP dehydrogenase (EC 1.1.1.205). Genes: guaB (F1325_10910, A0A6I7DAE0)
  IMP + NAD(+) + H2O = XMP + NADH + H(+) [RHEA:11708]
